Pathway: Sulfur relay system - Gordonia sp. KTR9
KEGG pathway gor04122
Organism: Gordonia sp. KTR9 (Prokaryotes > Bacteria > Actinomycetota > Gordonia)
Projected from a reference pathway through KEGG orthologs, so not all of it need apply to this organism.
Class: Genetic Information Processing > Folding, sorting and degradation

[Interactions and regulation (reference wiring, genes placed by orthology)]
* Key: -> activation, -| inhibition, => induced expression, =| repressed expression, --- binding, -+- dissociation, ..> indirect effect, -/- lost interaction, ... state change.
* KTR9_3293 [iscS] -> KTR9_1773 [TST] group (KTR9_1773 [TST], KTR9_2190 [TST], KTR9_3868 [TST], KTR9_4082 [TST])
* KTR9_1131 [moaD]/KTR9_1898 [moaD] --- KTR9_3538 [moeZR]
* KTR9_1131 [moaD]/KTR9_1898 [moaD] -> KTR9_1129 [MOCS2B]
* KTR9_3293 [iscS] -> KTR9_3538 [moeZR]

[Genes]
* KTR9_3293: Cysteine sulfinate desulfinase / cysteine desulfurase [K04487; EC 2.8.1.7]
* KTR9_1773: Rhodanese domain protein [K01011; EC 2.8.1.1, 2.8.1.2]
* KTR9_2190: Rhodanese domain protein [K01011; EC 2.8.1.1, 2.8.1.2]
* KTR9_3868: Rhodanese domain protein [K01011; EC 2.8.1.1, 2.8.1.2]
* KTR9_4082: Rhodanese domain protein [K01011; EC 2.8.1.1, 2.8.1.2]
* KTR9_3292: putative tRNA(5-methylaminomethyl-2-thiouridylate) methyltransferase, contains the PP-loop ATPase domain [K00566; EC 2.8.1.13]
* KTR9_1129: Molybdopterin converting factor, large subunit [K03635; EC 2.8.1.12]
* KTR9_1132: Molybdenum cofactor biosynthesis enzyme [K03639; EC 4.1.99.22]
* KTR9_1131: Molybdopterin converting factor, small subunit [K03636]
* KTR9_1898: Molybdopterin converting factor, small subunit [K03636]
* KTR9_3538: adenylyltransferase, thiamin (thiazole moiety) biosynthesis protein / molybdopterin synthase sulfurylase protein [K21147; EC 2.7.7.80, 2.7.7.-, 2.8.1.11, 2.8.1.-]
* KTR9_1127: Molybdenum cofactor biosynthesis protein [K03637; EC 4.6.1.17]
* KTR9_4247: hypothetical protein [K03154]
* KTR9_1899: Cysteine synthase [K21148; EC 2.5.1.113]
* KTR9_1897: Putative metal-dependent protease, PAD1/JAB1 superfamily [K21140; EC 3.13.1.6]
